MapMan bin: Protein modification > acetylation > N-terminal acetylase (NatG/NAA70)
Species: Zea mays
Database: MapMan bin assignment (MapMan store resource 537)
Identifier: 18.2.6
Parent bin: Protein modification > acetylation

Genes assigned to this bin (1):
- LOC100285490 (uncharacterized LOC100285490)
